Organism: Glycine soja
Source: PlantRegMap
Method: promoter motif matches that lie in conserved elements or pass the FunTFBS conservation filter

Targets with a functional binding site (FunTFBS) (27):
glysoja_000534, glysoja_000535, glysoja_000620, glysoja_001074, glysoja_002143, glysoja_002575, glysoja_002664, glysoja_003364, glysoja_005662, glysoja_006712, glysoja_008910, glysoja_010195, glysoja_011283, glysoja_014251, glysoja_015390, glysoja_019032, glysoja_019710, glysoja_021537, glysoja_023493, glysoja_023796, glysoja_026581, glysoja_030788, glysoja_030939, glysoja_032471, glysoja_043973,
glysoja_046466, glysoja_048620

Targets with a motif in a conserved element (43):
glysoja_012746, glysoja_028666, glysoja_035476, glysoja_010466, glysoja_020748, glysoja_006285, glysoja_040386, glysoja_034462, glysoja_006507, glysoja_033817, glysoja_000837, glysoja_034326, glysoja_026953, glysoja_012786, glysoja_038688, glysoja_004054, glysoja_010100, glysoja_042739, glysoja_006990, glysoja_021086, glysoja_021465, glysoja_040798, glysoja_023634, glysoja_005331, glysoja_047006,
glysoja_003024, glysoja_016819, glysoja_021845, glysoja_040686, glysoja_029873, glysoja_002923, glysoja_011783, glysoja_027410, glysoja_010984, glysoja_022959, glysoja_025232, glysoja_012552, glysoja_028421, glysoja_036871, glysoja_038866, glysoja_028806, glysoja_003025, glysoja_032947

Regulon: glysoja_015156 targets
